# Ntng2
Organism: Rattus norvegicus (translated from human by orthology)
Evidence: text mining, prediction, high-throughput screens or automatic expansion of pathway diagrams; not curated as such by hand
Identifier: A0A8I5ZVI0

Text-mined or predicted regulation:
Transcription factors without a cited paper, each regulates transcription of Ntng2: A0A8I5ZMQ8, Zfp263 [PAZAR, ReMap, DoRothEA confidence B]; A0A8I6AEB9, A0A8I6AMA1, A6HL66, A6JL60, Ascl1, Bcl6, Erg, Hsf1, Kdm5b, Maf, Max, Myc, Nr2f1, Rara, Snai2, Srebf2, Zc3h8 [ReMap, DoRothEA confidence D]; Egr1, Ets1, Fos, Foxa1, Gata2, Hnf4a, Prdm14, Tfap2c [PAZAR, DoRothEA confidence D]; Esr1 [ARACNe-GTEx, PAZAR, DoRothEA confidence D]; Fli1 [ARACNe-GTEx, ReMap, DoRothEA confidence C]